Pathway: Pyrimidine metabolism - Lacticaseibacillus paracasei BL23
KEGG pathway lcb00240
Organism: Lacticaseibacillus paracasei BL23 (Prokaryotes > Bacteria > Bacilli > Lacticaseibacillus)
Genes are placed on KEGG's reference pathway by orthology. The organism may not use every step.
Class: Metabolism > Nucleotide metabolism

## Pyrimidine deoxyribonucleotide biosynthesis, UDP => dTTP (module M00938, complete in this genome)
Step 1: UDP => dUDP. dUDP + Thioredoxin disulfide + H2O <=> Thioredoxin + UDP (R02018, EC 1.17.4.1). Catalysed by ribonucleoside-diphosphate reductase alpha chain: nrdE (LCABL_16920); ribonucleoside-diphosphate reductase beta chain: nrdF (LCABL_16930).
Step 2: dUDP <=> dUTP. ATP + dUDP <=> ADP + dUTP (R02331, EC 2.7.4.6). Catalysed by nucleoside-diphosphate kinase: ndk (LCABL_08150).
Step 3: dUTP => dUMP. dUTP + H2O <=> dUMP + Diphosphate (R02100, EC 3.6.1.23). Catalysed by dUTP diphosphatase: dut (LCABL_25100).
Step 4: dUMP => dTMP. dUMP + 5,10-Methylenetetrahydrofolate <=> Dihydrofolate + dTMP (R02101, EC 2.1.1.45). Catalysed by thymidylate synthase: thyA (LCABL_16070).
Step 5: dTMP => dTDP. ATP + dTMP <=> ADP + dTDP (R02094, EC 2.7.4.9). Catalysed by dTMP kinase: tmk (LCABL_24410).
Step 6: dTDP <=> dTTP. ATP + dTDP <=> ADP + dTTP (R02093, EC 2.7.4.6). Catalysed by nucleoside-diphosphate kinase: ndk.

## Pyrimidine ribonucleotide biosynthesis, UMP => UDP/UTP,CDP/CTP (module M00052, complete in this genome)
Step 1: UMP <=> UDP. ATP + UMP <=> ADP + UDP (R00158, EC 2.7.4.22). Catalysed by uridylate kinase: pyrH (LCABL_17970).
Step 2: UDP <=> UTP. ATP + UDP <=> ADP + UTP (R00156, EC 2.7.4.6). Catalysed by nucleoside-diphosphate kinase: ndk.
Step 3: UTP => CTP. ATP + UTP + Ammonia <=> ADP + Orthophosphate + CTP (R00571, EC 6.3.4.2). Catalysed by CTP synthase: pyrG (LCABL_27380). Alternatively: ATP + UTP + L-Glutamine + H2O <=> ADP + Orthophosphate + CTP + L-Glutamate (R00573, EC 6.3.4.2). Catalysed by CTP synthase: pyrG.
Step 4: CTP <=> CDP. ATP + CDP <=> ADP + CTP (R00570, EC 2.7.4.6). Catalysed by nucleoside-diphosphate kinase: ndk.

## Deoxyribonucleotide biosynthesis, ADP/GDP/CDP/UDP => dATP/dGTP/dCTP/dUTP (module M00053, complete in this genome)
Step 1: ADP => dADP. dADP + Thioredoxin disulfide + H2O <=> Thioredoxin + ADP (R02017, EC 1.17.4.1). Catalysed by ribonucleoside-diphosphate reductase alpha chain: nrdE; ribonucleoside-diphosphate reductase beta chain: nrdF.
Step 2: dADP => dATP. ATP + dADP <=> ADP + dATP (R01137, EC 2.7.4.6). Catalysed by nucleoside-diphosphate kinase: ndk.
Step 3: New starting compound: GDP => dGDP. dGDP + Thioredoxin disulfide + H2O <=> GDP + Thioredoxin (R02019, EC 1.17.4.1). Catalysed by ribonucleoside-diphosphate reductase alpha chain: nrdE; ribonucleoside-diphosphate reductase beta chain: nrdF.
Step 4: dGDP => dGTP. ATP + dGDP <=> ADP + dGTP (R01857, EC 2.7.4.6). Catalysed by nucleoside-diphosphate kinase: ndk.
Step 5: New starting compound: CDP => dCDP. dCDP + Thioredoxin disulfide + H2O <=> Thioredoxin + CDP (R02024, EC 1.17.4.1). Catalysed by ribonucleoside-diphosphate reductase alpha chain: nrdE; ribonucleoside-diphosphate reductase beta chain: nrdF.
Step 6: dCDP <=> dCTP. ATP + dCDP <=> ADP + dCTP (R02326, EC 2.7.4.6). Catalysed by nucleoside-diphosphate kinase: ndk.
Step 7: New starting compound: UDP => dUDP. Reaction R02018 (nrdE, nrdF), as in step 1 of module M00938.
Step 8: dUDP <=> dUTP. Reaction R02331 (ndk), as in step 2 of module M00938.

## De novo pyrimidine biosynthesis, glutamine (+ PRPP) => UMP (module M00051, partly present)
Step 1: L-Glutamine => Carbamoyl phosphate. 2 ATP + L-Glutamine + HCO3- + H2O <=> 2 ADP + Orthophosphate + L-Glutamate + Carbamoyl phosphate (R00575, EC 6.3.5.5). Catalysed by carbamoyl-phosphate synthase large subunit: carB (LCABL_16750); carbamoyl-phosphate synthase small subunit: pyrAA (LCABL_16760).
Step 2: Carbamoyl phosphate => N-Carbamoyl-L-aspartate. Carbamoyl phosphate + L-Aspartate <=> Orthophosphate + N-Carbamoyl-L-aspartate (R01397, EC 2.1.3.2). Catalysed by aspartate carbamoyltransferase catalytic subunit: pyrB (LCABL_16780).
Step 3: N-Carbamoyl-L-aspartate <=> (S)-Dihydroorotate. (S)-Dihydroorotate + H2O <=> N-Carbamoyl-L-aspartate (R01993, EC 3.5.2.3). Catalysed by dihydroorotase: pyrC (LCABL_16770), dho (LCABL_28930).
Step 4: (S)-Dihydroorotate <=> Orotate. (S)-Dihydroorotate + Fumarate <=> Orotate + Succinate (R01867, EC 1.3.98.1). Catalysed by dihydroorotate dehydrogenase (fumarate): pyrDA (LCABL_19520). Alternatively: (S)-Dihydroorotate + NAD+ <=> Orotate + H+ + NADH (R01869, EC 1.3.1.14). Catalysed by dihydroorotate dehydrogenase (NAD+) catalytic subunit: pyrD (LCABL_16740).
Step 5: Orotate + 5-Phospho-alpha-D-ribose 1-diphosphate <=> Orotidine 5'-phosphate. Orotidine 5'-phosphate + Diphosphate <=> Orotate + 5-Phospho-alpha-D-ribose 1-diphosphate (R01870, EC 2.4.2.10). Catalysed by orotate phosphoribosyltransferase: pyrE (LCABL_16720).
Step 6: Orotidine 5'-phosphate => UMP. Orotidine 5'-phosphate <=> UMP + CO2 (R00965, EC 4.1.1.23). Catalysed by orotidine-5'-phosphate decarboxylase: pyrF (LCABL_16730).

## Further reactions
* Uracil => UMP. UMP + Diphosphate <=> Uracil + 5-Phospho-alpha-D-ribose 1-diphosphate (R00966, EC 2.4.2.9). Catalysed by uracil phosphoribosyltransferase: upp (LCABL_13810); pyrimidine operon attenuation protein / uracil phosphoribosyltransferase: pyrR1 (LCABL_16800).
* Uridine => UMP. ATP + Uridine <=> ADP + UMP (R00964, EC 2.7.1.48). Catalysed by uridine kinase: udk (LCABL_18870).
* Uridine => UMP. UTP + Uridine <=> UDP + UMP (R00967). Catalysed by uridine kinase: udk.
* Uridine => UMP. GTP + Uridine <=> GDP + UMP (R00968, EC 2.7.1.48). Catalysed by uridine kinase: udk.
* Uridine => UMP. ITP + Uridine <=> IDP + UMP (R00970). Catalysed by uridine kinase: udk.
* Uridine <=> Uracil. Uridine + Orthophosphate <=> Uracil + alpha-D-Ribose 1-phosphate (R01876, EC 2.4.2.2, 2.4.2.3). Catalysed by pyrimidine-nucleoside phosphorylase: pdp (LCABL_23870); uridine phosphorylase: udp (LCABL_25280).
* Uridine => UMP. dGTP + Uridine <=> dGDP + UMP (R01880). Catalysed by uridine kinase: udk.
* Uridine => UMP. dTTP + Uridine <=> dTDP + UMP (R02097). Catalysed by uridine kinase: udk.
* Uridine => UMP. dCTP + Uridine <=> dCDP + UMP (R02327). Catalysed by uridine kinase: udk.
* Uridine => UMP. dUTP + Uridine <=> dUDP + UMP (R02332). Catalysed by uridine kinase: udk.
* dUMP => dUDP. ATP + dUMP <=> ADP + dUDP (R02098, EC 2.7.4.9). Catalysed by dTMP kinase: tmk.
* Deoxyuridine => dUMP. ATP + Deoxyuridine <=> ADP + dUMP (R02099, EC 2.7.1.21). Catalysed by thymidine kinase: tdk (LCABL_13760).
* Deoxyuridine <=> Uracil. Deoxyuridine + Orthophosphate <=> Uracil + 2-Deoxy-D-ribose 1-phosphate (R02484, EC 2.4.2.2, 2.4.2.3). Catalysed by pyrimidine-nucleoside phosphorylase: pdp; uridine phosphorylase: udp.
* Thymidine => dTMP. ATP + Thymidine <=> ADP + dTMP (R01567, EC 2.7.1.21). Catalysed by thymidine kinase: tdk.
* Thymidine <=> Thymine + 2-Deoxy-D-ribose 1-phosphate. Thymidine + Orthophosphate <=> Thymine + 2-Deoxy-D-ribose 1-phosphate (R01570, EC 2.4.2.2). Catalysed by pyrimidine-nucleoside phosphorylase: pdp.
* dTTP => dTMP. dTTP + H2O <=> dTMP + Diphosphate (R11323, EC 3.6.1.-). Catalysed by nucleoside triphosphate pyrophosphatase: maf (LCABL_24150).
* UTP => UMP. UTP + H2O <=> UMP + Diphosphate (R00662, EC 3.6.1.-). Catalysed by nucleoside triphosphate pyrophosphatase: maf.
* UTP => dUTP. dUTP + Thioredoxin disulfide + H2O <=> UTP + Thioredoxin (R02023, EC 1.17.4.2). Catalysed by ribonucleoside-triphosphate reductase (thioredoxin): rtpR (LCABL_24690).
* UTP => dUTP. UTP + Formate <=> dUTP + CO2 + H2O (R11635, EC 1.1.98.6). Catalysed by ribonucleoside-triphosphate reductase (formate): nrdD (LCABL_01220).
* CTP => CMP. CTP + H2O <=> CMP + Diphosphate (R00515, EC 3.6.1.-). Catalysed by nucleoside triphosphate pyrophosphatase: maf.
* Cytosine <=> Cytidine. Cytidine + Orthophosphate <=> Cytosine + alpha-D-Ribose 1-phosphate (R02296, EC 2.4.2.2). Catalysed by pyrimidine-nucleoside phosphorylase: pdp.
* Cytidine => CMP. ATP + Cytidine <=> ADP + CMP (R00513, EC 2.7.1.48). Catalysed by uridine kinase: udk.
* Cytidine => CMP. UTP + Cytidine <=> UDP + CMP (R00516). Catalysed by uridine kinase: udk.
* CMP <=> CDP. ATP + CMP <=> ADP + CDP (R00512, EC 2.7.4.25). Catalysed by CMP/dCMP kinase: cmk (LCABL_15980).
* dCMP => dUMP. dCMP + H2O <=> dUMP + Ammonia (R01663, EC 3.5.4.12). Catalysed by dCMP deaminase: comEB (LCABL_17040).
* dCMP <=> dCDP. ATP + dCMP <=> ADP + dCDP (R01665, EC 2.7.4.25). Catalysed by CMP/dCMP kinase: cmk.
* 2'-Deoxy-5-hydroxymethylcytidine-5'-diphosphate => 2'-Deoxy-5-hydroxymethylcytidine-5'-triphosphate. 2'-Deoxy-5-hydroxymethylcytidine-5'-diphosphate + ATP <=> 2'-Deoxy-5-hydroxymethylcytidine-5'-triphosphate + ADP (R00139, EC 2.7.4.6). Catalysed by nucleoside-diphosphate kinase: ndk.
* Deoxycytidine => Deoxyuridine. Deoxycytidine + H2O <=> Deoxyuridine + Ammonia (R02485, EC 3.5.4.5). Catalysed by cytidine deaminase: cdd (LCABL_17320).
* Cytidine => CMP. GTP + Cytidine <=> GDP + CMP (R00517, EC 2.7.1.48). Catalysed by uridine kinase: udk.
* Cytidine => CMP. dATP + Cytidine <=> dADP + CMP (R01548). Catalysed by uridine kinase: udk.
* Cytidine => Uridine. Cytidine + H2O <=> Uridine + Ammonia (R01878, EC 3.5.4.5). Catalysed by cytidine deaminase: cdd.
* Cytidine => CMP. dGTP + Cytidine <=> dGDP + CMP (R02091). Catalysed by uridine kinase: udk.
* Cytidine => CMP. dCTP + Cytidine <=> dCDP + CMP (R02371). Catalysed by uridine kinase: udk.
* Cytidine => CMP. dUTP + Cytidine <=> dUDP + CMP (R02372). Catalysed by uridine kinase: udk.
* CTP => dCTP. dCTP + Thioredoxin disulfide + H2O <=> CTP + Thioredoxin (R02022, EC 1.17.4.2). Catalysed by ribonucleoside-triphosphate reductase (thioredoxin): rtpR.
* CTP => dCTP. CTP + Formate <=> dCTP + CO2 + H2O (R11636, EC 1.1.98.6). Catalysed by ribonucleoside-triphosphate reductase (formate): nrdD.
* 2',3'-Cyclic UMP => 3'-UMP. 2',3'-Cyclic UMP + H2O <=> 3'-UMP (R03538, EC 3.1.4.16). Catalysed by 2',3'-cyclic-nucleotide 2'-phosphodiesterase / 3'-nucleotidase: ycjM (LCABL_15800).
* 3'-UMP => Uridine. 3'-UMP + H2O <=> Uridine + Orthophosphate (R01877, EC 3.1.3.6). Catalysed by 2',3'-cyclic-nucleotide 2'-phosphodiesterase / 3'-nucleotidase: ycjM.
* 2',3'-Cyclic CMP => 3'-CMP. 2',3'-Cyclic CMP + H2O <=> 3'-CMP (R03929, EC 3.1.4.16). Catalysed by 2',3'-cyclic-nucleotide 2'-phosphodiesterase / 3'-nucleotidase: ycjM.
* 3'-CMP => Cytidine. 3'-CMP + H2O <=> Cytidine + Orthophosphate (R02370, EC 3.1.3.6). Catalysed by 2',3'-cyclic-nucleotide 2'-phosphodiesterase / 3'-nucleotidase: ycjM.

## Modules complete in this genome
* Pyrimidine ribonucleotide biosynthesis, UMP => UDP/UTP,CDP/CTP (M00052)
* Deoxyribonucleotide biosynthesis, ADP/GDP/CDP/UDP => dATP/dGTP/dCTP/dUTP (M00053)
* Pyrimidine deoxyribonucleotide biosynthesis, UDP => dTTP (M00938)
